Organism: Anthoceros agrestis
Source: MapMan bin assignment (PLAZA 5.0)

Genes assigned to this bin (1):
- AagrBONN_evm.TU.Sc2ySwM_117.3382

MapMan bin: Photosynthesis > photophosphorylation > photosystem II > assembly > psbJ/psbN-translation activator (LPE1)
Identifier: 1.1.1.3.20
Parent bin: Photosynthesis > photophosphorylation > photosystem II > assembly
